Prostaglandin biosynthesis in Eudromia elegans

Class: Lipid metabolism. Proteins placed by automatic annotation (unreviewed entries).

Member: prostaglandin-E synthase (EC 5.3.99.3). Genes: Ptges2 (EUDELE_R11545, A0A7K7V2D7)
  prostaglandin H2 = prostaglandin E2 [RHEA:12893]
  prostaglandin H2 = (12S)-hydroxy-(5Z,8E,10E)-heptadecatrienoate + malonaldehyde [RHEA:48644]
Member. Genes: Ptgs1 (EUDELE_R11552, A0A7K7V0E8)
  (9Z,12Z)-octadecadienoate + AH2 + O2 = (9R)-hydroxy-(10E,12Z)-octadecadienoate + A + H2O [RHEA:75447]
  (9Z,12Z)-octadecadienoate + AH2 + O2 = (9S)-hydroxy-(10E,12Z)-octadecadienoate + A + H2O [RHEA:75459]
  (9Z,12Z)-octadecadienoate + AH2 + O2 = (13S)-hydroxy-(9Z,11E)-octadecadienoate + A + H2O [RHEA:75451]
  (9Z,12Z)-octadecadienoate + AH2 + O2 = (13R)-hydroxy-(9Z,11E)-octadecadienoate + A + H2O [RHEA:75455]
Member. Genes: Ptgs2 (EUDELE_R06564, A0A7K7VS97)
  (9Z,12Z)-octadecadienoate + AH2 + O2 = (9S)-hydroxy-(10E,12Z)-octadecadienoate + A + H2O [RHEA:75459]
  (9Z,12Z)-octadecadienoate + AH2 + O2 = (9R)-hydroxy-(10E,12Z)-octadecadienoate + A + H2O [RHEA:75447]
  (9Z,12Z)-octadecadienoate + AH2 + O2 = (13S)-hydroxy-(9Z,11E)-octadecadienoate + A + H2O [RHEA:75451]
  (9Z,12Z)-octadecadienoate + AH2 + O2 = (13R)-hydroxy-(9Z,11E)-octadecadienoate + A + H2O [RHEA:75455]
